Amino Acid Metabolism in Leptospira alstonii GWTS 1
Subsystem of EMBL GEMs Leptospira alstonii GWTS 1, a genome-scale metabolic model of Leptospira alstonii GWTS 1. It holds 4 reactions and 5 genes.
The model file names no subsystems; reactions are grouped by the subsystem or pathway that their identifiers have in BiGG, VMH, KEGG or MetaCyc, so a group may be only a fragment of its pathway.

reaction | equation | compartment | EC | gene rule | PMID
L-alanine dehydrogenase | L-Alanine + H2O + NAD+ -> H+ + NADH + Ammonium + Pyruvate | cytosol | 1.4.1.1 | WP_069607009.1 | -
LL-diaminopimelate aminotransferase | LL-2,6-Diaminoheptanedioate + 2-Oxoglutarate -> L-Glutamate + H+ + H2O + 2,3,4,5-Tetrahydrodipicolinate | cytosol | 2.6.1.83 | WP_069606694.1 | -
Ornithine transacetylase | N2-Acetyl-L-ornithine + L-Glutamate <-> N-Acetyl-L-glutamate + Ornithine | cytosol | 2.3.1.35 | WP_069605856.1 or WP_069607728.1 | -
PUTA3 | L-Glutamate 5-semialdehyde + H2O + NAD+ -> L-Glutamate + 2 H+ + NADH | cytosol | 1.2.1.88 | WP_069606349.1 | -